Organism: Oryza sativa Japonica Group
Source: MapMan bin assignment (MapMan store resource 541)

Genes assigned to this bin (2):
- LOC4344640 (vesicle-associated protein 4-1)
- LOC4343585 (vesicle-associated protein 4-1)

MapMan bin: Cytoskeleton organisation > endoplasmic reticulum-cytoskeleton-plasma membrane interface > contact site modulator (VST)
Identifier: 20.7.3
Parent bin: Cytoskeleton organisation > endoplasmic reticulum-cytoskeleton-plasma membrane interface
